2697500.4 (emmamglass/ProbioticsAndWomensHealth): Lysine biosynthesis
Organism: Bhargavaea massiliensis
13 reactions and 25 genes.
The model file names no subsystems; reactions are grouped by the subsystem or pathway that their identifiers have in BiGG, VMH, KEGG or MetaCyc, so a group may be only a fragment of its pathway.
Identifiers like brw:GOP56_09875 are KEGG genes, often of other species, which seem to stand in for this genome's matching genes.

1. N6-Acetyl-LL-2,6-diaminoheptanedioate amidohydrolase (rxn01972_c), EC 3.5.1.47
   N-acetyl-LL-2,6-diaminopimelate + H2O <=> LL-2,6-Diaminopimelate + Acetate  (cytosol)
   Genes: brw:GOP56_09875

2. N-Succinyl-LL-2,6-diaminoheptanedioate amidohydrolase (rxn01973_c), EC 3.5.1.18
   N-Succinyl-L-2,6-diaminopimelate + H2O <=> Succinate + LL-2,6-Diaminopimelate  (cytosol)
   Genes: mesw:A9K65_003050 or lmh:LMHCC_2369 or pao:Pat9b_4349 or sik:K710_1617 or salh:HMF8227_02227 or cla:CLA_1151 or mos:AXE82_01345 or spsy:AZE41_07410

3. Ll-Dap Aminotransferase (rxn24414_c), EC 2.6.1.83
   2-Oxoglutarate + LL-2,6-Diaminopimelate => tetrahydrodipicolinate + H2O + L-Glutamate + H+  (cytosol)
   Genes: psyo:PB01_09375

4. Acetyl-L,L-diaminopimelate aminotransferase (rxn03086_c), EC 2.6.1.-
   2-Oxoglutarate + N-acetyl-LL-2,6-diaminopimelate <=> L-2-Acetamido-6-oxopimelate + L-Glutamate  (cytosol)
   Genes: spos:DV702_10975 or spae:E2C16_11360

5. 2-Aminoadipic Aminotransferase (rxn17384_c), EC 2.6.1.39
   L-2-Aminoadipate + 2-Oxoglutarate <=> 2-Oxoadipate + L-Glutamate  (cytosol)
   Genes: mas:Mahau_2250 or sti:Sthe_2225

6. Acetyl-CoA:L-2,3,4,5-tetrahydrodipicolinate N2-acetyltransferase (rxn03030_c), EC 2.3.1.89
   H2O + Acetyl-CoA + tetrahydrodipicolinate <=> L-2-Acetamido-6-oxopimelate + CoA  (cytosol)

7. (S)-2,3,4,5-tetrahydropyridine-2,6-dicarboxylate:NAD(P)+ oxidoreductase (rxn27816_c), EC 1.3.1.26
   NAD + tetrahydrodipicolinate <=> Dihydrodipicolinate + NADH + H+  (cytosol)
   Genes: pmar:B0X71_08295 or kur:ASO14_1966

8. (S)-2,3,4,5-tetrahydropyridine-2,6-dicarboxylate:NAD(P)+ oxidoreductase (rxn27815_c), EC 1.3.1.26
   NADP + tetrahydrodipicolinate <=> NADPH + H+ + Dihydrodipicolinate  (cytosol)
   Genes: pmar:B0X71_08295 or kur:ASO14_1966

9. DAPE (rxn27789_c), EC 5.1.1.7
   LL-2,6-Diaminopimelate <=> meso-2,6-Diaminopimelate  (cytosol)
   Genes: psyo:PB01_09380 or mru:mru_0153

10. meso-2,6-diaminoheptanedioate:NADP+ oxidoreductase (deaminating) (rxn01991_c), EC 1.4.1.16
   meso-2,6-Diaminopimelate + H2O + NADP <=> L-2-Amino-6-oxopimelate + NADPH + NH3 + H+  (cytosol)
   Genes: lao:AOX59_10155

11. Udp-N-Acetylmuramoyl-L-Alanyl-D-Glutamate:(L)-Meso-2,6-Diaminoheptanedioate Gamma-Ligase (Adp-Forming) (rxn02011_c), EC 6.3.2.13
   ATP + meso-2,6-Diaminopimelate + UDP-N-acetylmuramoyl-L-alanyl-D-glutamate => UDP-N-acetylmuramoyl-L-alanyl-D-gamma-glutamyl-meso-2-6-diaminopimelate + ADP + Phosphate + H+  (cytosol)
   Genes: spsy:AZE41_16160

12. UDP-N-acetylmuramoyl-L-alanyl-D-glutamyl-meso-2,6-diaminopimeloyl-D-alanyl-D-alanine synthetase (rxn13914_c), EC 6.3.2.10, 6.3.2.15
   UDP-N-acetylmuramoyl-L-alanyl-D-gamma-glutamyl-meso-2-6-diaminopimelate + ATP + Ala-Ala <=> UDP-N-acetylmuramoyl-L-alanyl-D-glutamyl-6-carboxy-L-lysyl-D-alanyl- D-alanine + ADP + Phosphate + H+  (cytosol)
   Genes: hmo:HM1_1592 or halk:CUU95_12670 or kim:G3T16_04170 or rst:ATY39_12620

13. DAP-decarboxylase (rxn27788_c), EC 4.1.1.20
   H+ + meso-2,6-Diaminopimelate => CO2 + L-Lysine  (cytosol)
   Genes: play:DNR44_010925

Genes: brw:GOP56_09875, lao:AOX59_10155, spos:DV702_10975, spae:E2C16_11360, mesw:A9K65_003050, lmh:LMHCC_2369, pao:Pat9b_4349, sik:K710_1617, salh:HMF8227_02227, cla:CLA_1151, mos:AXE82_01345, spsy:AZE41_07410, hmo:HM1_1592, halk:CUU95_12670, kim:G3T16_04170, rst:ATY39_12620, psyo:PB01_09375, mas:Mahau_2250, sti:Sthe_2225, spsy:AZE41_16160, psyo:PB01_09380, mru:mru_0153, pmar:B0X71_08295, kur:ASO14_1966, play:DNR44_010925